GMP biosynthesis in Lysinibacillus sphaericus

Class: Purine metabolism. Proteins placed by automatic annotation (unreviewed entries).

Sub-pathway: GMP from XMP (L-Gln route)
Step 1 of 1: GMP synthase (glutamine-hydrolyzing) (EC 6.3.5.2). Genes: guaA (LYSIN_04273, A0A2S5CTT9)
  XMP + L-glutamine + ATP + H2O = GMP + L-glutamate + AMP + diphosphate + 2 H(+) [RHEA:11680]

Not placed at a step:
Other members. Genes: guaA (LS41612_03040, A0A2S0JW73)
